Formaldehyde degradation in Fusarium austroafricanum

Class: One-carbon metabolism. Proteins placed by automatic annotation (unreviewed entries).

Sub-pathway: formate from formaldehyde (glutathione route)
Step 1 of 3: S-(hydroxymethyl)glutathione synthase (EC 4.4.1.22). Genes: F53441_1355 (A0A8H4KWC2)
  S-(hydroxymethyl)glutathione = glutathione + formaldehyde [RHEA:22488]
